One subsystem of 2490854.3 (emmamglass/ProbioticsAndWomensHealth), a genome-scale metabolic model of Prevotella koreensis: 14 reactions and 10 genes.
The model file names no subsystems; reactions are grouped by the subsystem or pathway that their identifiers have in BiGG, VMH, KEGG or MetaCyc, so a group may be only a fragment of its pathway.
The model names genes by KEGG entries, such as pru:PRU_2689. These are probably homologs, not this organism's own genes.

1. 2-C-methyl-D-erythritol 2,4-cyclodiphosphate synthase, EC 4.6.1.12
   2-C-methyl-D-erythritol2-4-cyclodiphosphate + CMP -> 2-phospho-4--cytidine5-diphospho-2-C-methyl-D-erythritol  (cytosol)
   Genes: pru:PRU_2689

2. Cdp-Me Kinase, EC 2.7.1.148
   4--cytidine5-diphospho-2-C-methyl-D-erythritol + ATP <-> ADP + H+ + 2-phospho-4--cytidine5-diphospho-2-C-methyl-D-erythritol  (cytosol)
   Genes: poc:NCTC13071_01737

3. (E)-4-hydroxy-3-methylbut-2-en-1-yl-diphosphate:oxidized ferredoxin, EC 1.17.7.1
   2 H+ + 2-C-methyl-D-erythritol2-4-cyclodiphosphate + 2 Reducedferredoxin <-> H2O + 1-Hydroxy-2-methyl-2-butenyl 4-diphosphate + 2 Oxidizedferredoxin  (cytosol)
   Genes: pru:PRU_2858

4. (E)-4-hydroxy-3-methylbut-2-en-1-yl diphosphate reductase, EC 1.17.1.2
   1-Hydroxy-2-methyl-2-butenyl 4-diphosphate + NADH + H+ -> H2O + NAD + DMAPP  (cytosol)
   Genes: pru:PRU_0161 or piv:NCTC13079_00754 or sth:STH1670

5. (2E,6E)-farnesyl diphosphate synthetase, EC 2.5.1.1
   DMAPP + Isopentenyldiphosphate -> PPi + H+ + Geranyldiphosphate  (cytosol)
   Genes: pit:PIN17_0225

6. (2E,6E)-farnesyl diphosphate synthase, EC 2.5.1.10
   Isopentenyldiphosphate + Geranyldiphosphate -> Farnesyldiphosphate + PPi + H+  (cytosol)
   Genes: pit:PIN17_0225

7. Trans,Trans-Farnesyl-Diphosphate:Isopentenyl-Diphosphate Farnesyltranstransferase, EC 2.5.1.29
   Isopentenyldiphosphate + Farnesyldiphosphate -> Geranylgeranyl diphosphate + PPi + H+  (cytosol)
   Genes: pit:PIN17_0225

8. (2E,6E)-Farnesyl-Diphosphate:Isopentenyl-Diphosphate Farnesyltranstransferase (Adding 5 Isopentenyl Units), EC 2.5.1.90
   5 Isopentenyldiphosphate + Farnesyldiphosphate -> Farnesylfarnesylgeraniol + 5 PPi + 5 H+  (cytosol)
   Genes: peo:AS203_11835

9. (E)-4-hydroxy-3-methylbut-2-en-1-yl diphosphate reductase, EC 1.17.1.2
   NADPH + H+ + 1-Hydroxy-2-methyl-2-butenyl 4-diphosphate -> H2O + NADP + Isopentenyldiphosphate  (cytosol)
   Genes: pru:PRU_0161 or piv:NCTC13079_00754 or sth:STH1670

10. Di-Trans,Poly-Cis-Decaprenyl-Diphosphate:Isopentenyl-Diphosphate, EC 2.5.1.31
   trans,trans,cis-Geranylgeranyl diphosphate + 7 Isopentenyldiphosphate -> 7 PPi + 7 H+ + Bactoprenyl diphosphate  (cytosol)
   Genes: pmz:HMPREF0659_A6367

11. Isopentenyl Phosphate Kinase, EC 2.7.4.-, 2.7.4.26
   Isopentenyl phosphate + ATP + H+ <-> ADP + Isopentenyldiphosphate  (cytosol)

12. 1-Deoxy-D-xylulose-5-phosphate isomeroreductase, EC 1.1.1.267
   2-C-methyl-D-erythritol4-phosphate + NADP <-> NADPH + H+ + 1-deoxy-D-xylulose5-phosphate  (cytosol)
   Genes: pru:PRU_2925

13. (R)-Mevalonate:NADP+ oxidoreductase (CoA acylating), EC 1.1.1.34
   Mevalonic acid + 2 NADP + CoA <-> HMG-CoA + 2 NADPH + 2 H+  (cytosol)

14. ATP:(R)-mevalonate 5-phosphotransferase, EC 2.7.1.36
   ATP + Mevalonic acid <-> 5-phosphomevalonate + ADP + H+  (cytosol)

Genes: pit:PIN17_0225, pru:PRU_2689, poc:NCTC13071_01737, pmz:HMPREF0659_A6367, pru:PRU_0161, piv:NCTC13079_00754, sth:STH1670, pru:PRU_2858, peo:AS203_11835, pru:PRU_2925

Subsystem: Terpenoid backbone biosynthesis